A KEGG organism pathway
Organism: Mycolicibacterium aichiense (Prokaryotes > Bacteria > Actinomycetota > Mycolicibacterium)
Projected from a reference pathway through KEGG orthologs, so not all of it need apply to this organism.

Genes:
- MAIC_16440: D-alanyl-D-alanine dipeptidase [K08641; EC 3.4.13.22]
- ddl (MAIC_18090): D-alanine--D-alanine ligase [K01921; EC 6.3.2.4]
- alr_1 (MAIC_11120): alanine racemase [K01775; EC 5.1.1.1]
- alr_2 (MAIC_37800): alanine racemase [K01775; EC 5.1.1.1]
- murF (MAIC_33050): UDP-N-acetylmuramoyl-tripeptide--D-alanyl-D-alanine ligase [K01929; EC 6.3.2.10]
- mraY (MAIC_33040): phospho-N-acetylmuramoyl-pentapeptide-transferase [K01000; EC 2.7.8.13]
- murG (MAIC_33010): UDP-N-acetylglucosamine--N-acetylmuramyl-(pentapeptide) pyrophosphoryl-undecaprenol N-acetylglucosamine transferase [K02563; EC 2.4.1.227]
- MAIC_01120: D-alanyl-D-alanine carboxypeptidase [K07260; EC 3.4.17.14]

Name of this pathway: Vancomycin resistance - Mycolicibacterium aichiense
KEGG pathway maic01502
Class: Human Diseases > Drug resistance: antimicrobial
